Organism: Punica granatum
Source: MapMan bin assignment (PLAZA 5.0)

Genes assigned to this bin (1):
- PGR102G2893

MapMan bin: Carbohydrate metabolism > starch metabolism > biosynthesis > starch synthase activities > starch synthase (SS5)
Identifier: 3.2.2.4.5
Parent bin: Carbohydrate metabolism > starch metabolism > biosynthesis > starch synthase activities
